# Folate transport and metabolism - Mycoplasma putrefaciens KS1
KEGG pathway mpf04981
Organism: Mycoplasma putrefaciens KS1 (Prokaryotes > Bacteria > Mycoplasmatota > Mycoplasma)
Derived from the reference map by orthology, which does not show that the pathway is active here.
Class: Organismal Systems > Digestive system

Genes
- MPUT_0270: 5-formyltetrahydrofolate cyclo-ligase [K01934; EC 6.3.3.2]
- folA (MPUT_0488): dihydrofolate reductase [K00287; EC 1.5.1.3]
- glyA (MPUT_0070): serine hydroxymethyltransferase [K00600; EC 2.1.2.1]
